Pyruvate metabolism in Lysinibacillus sinduriensis BLB 1 JCM 15800
Subsystem of EMBL GEMs Lysinibacillus sinduriensis BLB 1 JCM 15800, a genome-scale metabolic model of Lysinibacillus sinduriensis BLB 1 JCM 15800. It holds 5 reactions and 5 genes.
The model file names no subsystems; reactions are grouped by the subsystem or pathway that their identifiers have in BiGG, VMH, KEGG or MetaCyc, so a group may be only a fragment of its pathway.

reaction | equation | compartment | EC | gene rule | PMID
Acetyl-CoA synthetase | Acetate + ATP + CoA → Acetyl-CoA + AMP + Diphosphate | cytosol | 6.2.1.1 | WP_036197769.1 or (WP_036197769.1 and WP_036198624.1) | -
Succinyl-CoA:acetate CoA transferase | Acetate + Succinyl-CoA ⇌ Acetyl-CoA + Succinate | cytosol | 2.8.3.18 | WP_036200470.1 or WP_036201394.1 | -
Aldose reductase (acetol) | Acetol + H+ + NADPH → (S)-Propane-1,2-diol + NADP+ | cytosol | - | - | -
Alcohol dehydrogenase  reverse rxn  acetaldehyde   ethanol | Acetaldehyde + H+ + NADH → Ethanol + NAD+ | cytosol | 1.1.1.71 | WP_036198438.1 | -
Alcohol dehydrogenase (ethanol) | Ethanol + NAD+ ⇌ Acetaldehyde + H+ + NADH | cytosol | 1.1.1.71 | WP_036198438.1 | -

Genes: WP_036197769.1, WP_036198624.1, WP_036198438.1, WP_036200470.1, WP_036201394.1